Heme O biosynthesis in Paenibacillus glucanolyticus

Class: Porphyrin-containing compound metabolism. Proteins placed by automatic annotation (unreviewed entries).

Sub-pathway: heme O from protoheme
Step 1 of 1: heme o synthase (EC 2.5.1.141). Genes: ctaB (AWU65_05060, A0A163H6V3), ctaB (AWU65_19110, A0A163L7R0)
  heme b + (2E,6E)-farnesyl diphosphate + H2O = Fe(II)-heme o + diphosphate [RHEA:28070]
